One subsystem of EMBL GEMs Geodermatophilus nigrescens DSM 45408, a genome-scale metabolic model of Geodermatophilus nigrescens DSM 45408: 18 reactions and 3 genes.
The model file names no subsystems; reactions are grouped by the subsystem or pathway that their identifiers have in BiGG, VMH, KEGG or MetaCyc, so a group may be only a fragment of its pathway.

reaction | equation | compartment | EC | gene rule | PMID
3 Hydroxyacyl ACPCoA Transacylase | (R)-3-Hydroxyhexanoyl-[acyl-carrier protein] + Coenzyme A <-> Acyl carrier protein + (R)-Hydroxyhexanoyl-CoA | cytosol | - | - | -
3 Hydroxyacyl ACPCoA Transacylase | (R)-3-Hydroxyoctanoyl-[acyl-carrier protein] + Coenzyme A <-> Acyl carrier protein + (R)-Hydroxyoctanoyl-CoA | cytosol | - | - | -
PHAPC80 | (R)-Hydroxyoctanoyl-CoA + Medium-chain length Polyhydroxyalkanoate growing. -> Coenzyme A + C8:0-Medium-chain length Polyhydroxyalkanoate. | cytosol | - | WP_083628723.1 | -
DPHAPC80 | Coenzyme A + C8:0-Medium-chain length Polyhydroxyalkanoate. -> (R)-Hydroxyoctanoyl-CoA + Medium-chain length Polyhydroxyalkanoate growing. | cytosol | - | WP_073421183.1 | -
3R  3 Hydroxyacyl CoANADP oxidoreductase | 3-Oxooctanoyl-CoA + H+ + Nicotinamide adenine dinucleotide phosphate - reduced <-> Nicotinamide adenine dinucleotide phosphate + (R)-Hydroxyoctanoyl-CoA | cytosol | 1.1.1.36 | WP_073420201.1 | -
PHAPC100 | (R)-Hydroxydecanoyl-CoA + Medium-chain length Polyhydroxyalkanoate growing. -> Coenzyme A + C10:0-Medium-chain length Polyhydroxyalkanoate. | cytosol | - | WP_083628723.1 | -
DPHAPC100 | Coenzyme A + C10:0-Medium-chain length Polyhydroxyalkanoate. -> (R)-Hydroxydecanoyl-CoA + Medium-chain length Polyhydroxyalkanoate growing. | cytosol | - | WP_073421183.1 | -
PHAPC120 | (R)-3-Hydroxydodecanoyl-CoA + Medium-chain length Polyhydroxyalkanoate growing. -> Coenzyme A + C12:0-Medium-chain length Polyhydroxyalkanoate. | cytosol | - | WP_083628723.1 | -
DPHAPC120 | Coenzyme A + C12:0-Medium-chain length Polyhydroxyalkanoate. -> (R)-3-Hydroxydodecanoyl-CoA + Medium-chain length Polyhydroxyalkanoate growing. | cytosol | - | WP_073421183.1 | -
PHAPC121 | (R)-Hydroxydodecanoyl-5-en-CoA + Medium-chain length Polyhydroxyalkanoate growing. -> Coenzyme A + C12:1-Medium-chain length Polyhydroxyalkanoate. | cytosol | - | WP_083628723.1 | -
DPHAPC121 | Coenzyme A + C12:1-Medium-chain length Polyhydroxyalkanoate. -> (R)-Hydroxydodecanoyl-5-en-CoA + Medium-chain length Polyhydroxyalkanoate growing. | cytosol | - | WP_073421183.1 | -
PHAPC140 | (R)-3-hydroxytetradecanoyl-coa + Medium-chain length Polyhydroxyalkanoate growing. -> Coenzyme A + C14:0-Medium-chain length Polyhydroxyalkanoate. | cytosol | - | WP_083628723.1 | -
DPHAPC140 | Coenzyme A + C14:0-Medium-chain length Polyhydroxyalkanoate. -> (R)-3-hydroxytetradecanoyl-coa + Medium-chain length Polyhydroxyalkanoate growing. | cytosol | - | WP_073421183.1 | -
PHAPC141 | (R)-3-hydroxy-cis-myristol-7-eoyl-CoA + Medium-chain length Polyhydroxyalkanoate growing. -> Coenzyme A + C14:1-Medium-chain length Polyhydroxyalkanoate. | cytosol | - | WP_083628723.1 | -
DPHAPC141 | Coenzyme A + C14:1-Medium-chain length Polyhydroxyalkanoate. -> (R)-3-hydroxy-cis-myristol-7-eoyl-CoA + Medium-chain length Polyhydroxyalkanoate growing. | cytosol | - | WP_073421183.1 | -
PHAPC60 | (R)-Hydroxyhexanoyl-CoA + Medium-chain length Polyhydroxyalkanoate growing. -> Coenzyme A + C6:0-Medium-chain length Polyhydroxyalkanoate | cytosol | - | WP_083628723.1 | -
DPHAPC60 | Coenzyme A + C6:0-Medium-chain length Polyhydroxyalkanoate -> (R)-Hydroxyhexanoyl-CoA + Medium-chain length Polyhydroxyalkanoate growing. | cytosol | - | WP_073421183.1 | -
3R  3 Hydroxyacyl CoANADP oxidoreductase | 3-Oxohexanoyl-CoA + H+ + Nicotinamide adenine dinucleotide phosphate - reduced <-> Nicotinamide adenine dinucleotide phosphate + (R)-Hydroxyhexanoyl-CoA | cytosol | 1.1.1.36 | WP_073420201.1 | -

Subsystem: PHAs Metabolism